Pathway: Fatty acid degradation - Staphylococcus gallinarum
KEGG pathway sgai00071
Organism: Staphylococcus gallinarum (Prokaryotes > Bacteria > Bacilli > Staphylococcus)
Derived from the reference map by orthology, which does not show that the pathway is active here.
Only part of this genome's gene assignments is listed here.
Class: Metabolism > Lipid metabolism

Reactions:
- (S)-3-Hydroxyhexadecanoyl-CoA <=> 3-Oxopalmitoyl-CoA. (S)-3-Hydroxyhexadecanoyl-CoA + NAD+ <=> 3-Oxopalmitoyl-CoA + NADH + H+ (R04737, EC 1.1.1.35). Catalysed by 3-hydroxyacyl-CoA dehydrogenase: K3U27_11540.
- 3-Oxopalmitoyl-CoA <=> Tetradecanoyl-CoA + Acetyl-CoA. Tetradecanoyl-CoA + Acetyl-CoA <=> CoA + 3-Oxopalmitoyl-CoA (R03991, EC 2.3.1.16). Catalysed by acetyl-CoA acyltransferase: K3U27_11545.
- (S)-3-Hydroxytetradecanoyl-CoA <=> 3-Oxotetradecanoyl-CoA. (S)-3-Hydroxytetradecanoyl-CoA + NAD+ <=> 3-Oxotetradecanoyl-CoA + NADH (R04739, EC 1.1.1.35). Catalysed by 3-hydroxyacyl-CoA dehydrogenase: K3U27_11540.
- 3-Oxotetradecanoyl-CoA <=> Lauroyl-CoA + Acetyl-CoA. Lauroyl-CoA + Acetyl-CoA <=> CoA + 3-Oxotetradecanoyl-CoA (R03858, EC 2.3.1.16). Catalysed by acetyl-CoA acyltransferase: K3U27_11545.
- (S)-3-Hydroxydodecanoyl-CoA <=> 3-Oxododecanoyl-CoA. (S)-3-Hydroxydodecanoyl-CoA + NAD+ <=> 3-Oxododecanoyl-CoA + NADH + H+ (R04741, EC 1.1.1.35). Catalysed by 3-hydroxyacyl-CoA dehydrogenase: K3U27_11540.
- 3-Oxododecanoyl-CoA <=> Decanoyl-CoA + Acetyl-CoA. Decanoyl-CoA + Acetyl-CoA <=> CoA + 3-Oxododecanoyl-CoA (R04742, EC 2.3.1.16). Catalysed by acetyl-CoA acyltransferase: K3U27_11545.
- (S)-Hydroxydecanoyl-CoA <=> 3-Oxodecanoyl-CoA. (S)-Hydroxydecanoyl-CoA + NAD+ <=> 3-Oxodecanoyl-CoA + NADH + H+ (R04743, EC 1.1.1.35). Catalysed by 3-hydroxyacyl-CoA dehydrogenase: K3U27_11540.
- 3-Oxodecanoyl-CoA <=> Octanoyl-CoA + Acetyl-CoA. Octanoyl-CoA + Acetyl-CoA <=> CoA + 3-Oxodecanoyl-CoA (R03778, EC 2.3.1.16). Catalysed by acetyl-CoA acyltransferase: K3U27_11545.
- (S)-3-Hydroxyoctanoyl-CoA <=> 3-Oxooctanoyl-CoA. (S)-3-Hydroxyoctanoyl-CoA + NAD+ <=> 3-Oxooctanoyl-CoA + NADH + H+ (R04745, EC 1.1.1.35). Catalysed by 3-hydroxyacyl-CoA dehydrogenase: K3U27_11540.
- 3-Oxooctanoyl-CoA <=> Hexanoyl-CoA + Acetyl-CoA. Hexanoyl-CoA + Acetyl-CoA <=> CoA + 3-Oxooctanoyl-CoA (R04747, EC 2.3.1.16). Catalysed by acetyl-CoA acyltransferase: K3U27_11545.
- (S)-Hydroxyhexanoyl-CoA <=> 3-Oxohexanoyl-CoA. (S)-Hydroxyhexanoyl-CoA + NAD+ <=> 3-Oxohexanoyl-CoA + NADH + H+ (R04748, EC 1.1.1.35). Catalysed by 3-hydroxyacyl-CoA dehydrogenase: K3U27_11540.
- 3-Oxohexanoyl-CoA <=> Butanoyl-CoA + Acetyl-CoA. Acetyl-CoA + Butanoyl-CoA <=> CoA + 3-Oxohexanoyl-CoA (R01177, EC 2.3.1.16, 2.3.1.9). Catalysed by acetyl-CoA C-acetyltransferase: K3U27_00580, K3U27_08030; acetyl-CoA acyltransferase: K3U27_11545.
- (S)-3-Hydroxybutanoyl-CoA <=> Acetoacetyl-CoA. (S)-3-Hydroxybutanoyl-CoA + NAD+ <=> Acetoacetyl-CoA + NADH + H+ (R01975, EC 1.1.1.35). Catalysed by 3-hydroxyacyl-CoA dehydrogenase: K3U27_11540.
- Acetoacetyl-CoA <=> Acetyl-CoA. 2 Acetyl-CoA <=> CoA + Acetoacetyl-CoA (R00238, EC 2.3.1.16, 2.3.1.9). Catalysed by acetyl-CoA C-acetyltransferase: K3U27_00580, K3U27_08030; acetyl-CoA acyltransferase: K3U27_11545.
- Hexadecanoic acid <=> Palmitoyl-CoA. ATP + Hexadecanoic acid + CoA <=> AMP + Palmitoyl-CoA + Diphosphate (R01280, EC 6.2.1.3). Catalysed by long-chain-fatty-acid---CoA ligase: K3U27_00575, K3U27_11530.
- Glutaryl-CoA => Crotonoyl-CoA. Glutaryl-CoA + FAD <=> FADH2 + Crotonoyl-CoA + CO2 (R02487, EC 1.3.8.6). Catalysed by glutaryl-CoA dehydrogenase: K3U27_11535.
- Aldehyde <=> Fatty acid. Aldehyde + NAD+ + H2O <=> Fatty acid + NADH + H+ (R00631, EC 1.2.1.3). Catalysed by aldehyde dehydrogenase (NAD+): K3U27_00375, K3U27_11720, K3U27_13100, K3U27_13640.

Modules complete in this genome:
- beta-Oxidation, acyl-CoA synthesis (M00086)
